A KEGG organism pathway
Organism: Novosphingobium decolorationis (Prokaryotes > Bacteria > Alphaproteobacteria > Novosphingobium)
Genes are placed on KEGG's reference pathway by orthology. The organism may not use every step.
Only part of this genome's gene assignments is listed here.

## Reactions
* L-Methionine => S-Adenosyl-L-methionine. Orthophosphate + Diphosphate + S-Adenosyl-L-methionine <=> ATP + L-Methionine + H2O (R00177, EC 2.5.1.6). Catalysed by S-adenosylmethionine synthetase: HT578_15215.
* cis-beta-D-Glucosyl-2-hydroxycinnamate => cis-2-Hydroxycinnamate. cis-beta-D-Glucosyl-2-hydroxycinnamate + H2O <=> cis-2-Hydroxycinnamate + D-Glucose (R04998, EC 3.2.1.21). Catalysed by beta-glucosidase: HT578_16900, HT578_18650; beta-glucosidase: HT578_19825.
* 3-Dehydroshikimate => 3,5-Dehydroshikimate. 3-Dehydroshikimate + NADP+ <=> 3,5-Dehydroshikimate + NADPH + H+ (R12885, EC 1.1.1.25). Catalysed by shikimate dehydrogenase: HT578_12870.

Name of this pathway: Biosynthesis of various plant secondary metabolites - Novosphingobium decolorationis
KEGG pathway ndr00999
Class: Metabolism > Biosynthesis of other secondary metabolites
